Mismatch repair - Actinomyces weissii
KEGG pathway awe03430
Organism: Actinomyces weissii (Prokaryotes > Bacteria > Actinomycetota > Actinomyces)
Derived from the reference map by orthology, which does not show that the pathway is active here.
Class: Genetic Information Processing > Replication and repair

DNA mismatch repair (MMR) is a highly conserved biological pathway that plays a key role in maintaining genomic stability. MMR corrects DNA mismatches generated during DNA replication, thereby preventing mutations from becoming permanent in dividing cells. MMR also suppresses homologous recombination and was recently shown to play a role in DNA damage signaling. Defects in MMR are associated with genome-wide instability, predisposition to certain types of cancer including HNPCC, resistance to certain chemotherapeutic agents, and abnormalities in meiosis and sterility in mammalian systems. The Escherichia coli MMR pathway has been extensively studied and is well characterized. In E. coli, the mismatch-activated MutS-MutL-ATP complex licenses MutH to incise the nearest unmethylated GATC sequence. UvrD and an exonuclease generate a gap. This gap is filled by pol III and DNA ligase. The GATC sites are then methylated by Dam. Several human MMR proteins have been identified based on their homology to E. coli MMR proteins. These include human homologs of MutS and MutL. Although E. coli MutS and MutL proteins are homodimers, human MutS and MutL homologs are heterodimers. The role of hemimethylated dGATC sites as a signal for strand discrimination is not conserved from E. coli to human. Human MMR is presumed to be nick-directed in vivo, and is thought to discriminate daughter and template strands using a strand-specific nick.

Genes:
* JG540_07340: ATP-dependent helicase [K03657; EC 5.6.2.4]
* JG540_07390: ATP-dependent DNA helicase UvrD2 [K03657; EC 5.6.2.4]
* JG540_07620: UvrD-helicase domain-containing protein [K03657; EC 5.6.2.4]
* JG540_08670: exodeoxyribonuclease VII large subunit [K03601; EC 3.1.11.6]
* JG540_08675: exodeoxyribonuclease VII small subunit [K03602; EC 3.1.11.6]
* JG540_00220: single-stranded DNA-binding protein [K03111]
* dnaE (JG540_04165): DNA polymerase III subunit alpha [K02337; EC 2.7.7.7]
* dnaN (JG540_00010): DNA polymerase III subunit beta [K02338; EC 2.7.7.7]
* holA (JG540_06270): DNA polymerase III subunit delta [K02340; EC 2.7.7.7]
* JG540_09245: DNA polymerase III subunit delta' [K02341; EC 2.7.7.7]
* JG540_01300: 3'-5' exonuclease [K02342; EC 2.7.7.7]
* JG540_02700: DNA polymerase III subunit epsilon [K02342; EC 2.7.7.7]
* JG540_05940: DEDD exonuclease domain-containing protein [K02342; EC 2.7.7.7]
* ligA (JG540_03335): NAD-dependent DNA ligase LigA [K01972; EC 6.5.1.2]
* JG540_03530: DNA adenine methylase [K06223; EC 2.1.1.72]
